Glutathione biosynthesis in Tessaracoccus rhinocerotis

Class: Sulfur metabolism. Proteins placed by automatic annotation (unreviewed entries).

Sub-pathway: glutathione from L-cysteine and L-glutamate
Step 2 of 2: glutathione synthase (EC 6.3.2.3). Genes: gshB (FOJ82_13725, A0A553JWR5)
  gamma-L-glutamyl-L-cysteine + glycine + ATP = glutathione + ADP + phosphate + H(+) [RHEA:13557]
